IMP biosynthesis via salvage pathway in Phytophthora infestans T30-4

Class: Purine metabolism. Proteins placed by automatic annotation (unreviewed entries).

Other members. Genes: PITG_09273 (D0NBA7)
